Carbohydrate-active enzymes of one genome, by CAZy family (locus or protein name [GenBank protein]).
Glycoside Hydrolases (GH) in 15 proteins; GlycosylTransferases (GT) in 22 proteins; Polysaccharide Lyases (PL) in 1 proteins; Carbohydrate Esterases (CE) in 2 proteins; Carbohydrate-Binding Modules (CBM) in 6 proteins

GH1
  SAJRA307_02850 (BglA) [BBL16604.1]
  SAJRA307_22220 (LacG) [BBL18541.1]
GH13
  SAJRA307_15600 (MalA) [BBL17879.1]
  SAJRA307_05470 [BBL16866.1]
GH32
  SAJRA307_20780 (ScrB) [BBL18397.1]
GH73
  SAJRA307_26620 [BBL18981.1]
  SAJRA307_10280 (AtL) [BBL17347.1]
  SAJRA307_P0440 [BBL19092.1]
  SAJRA307_18110 [BBL18130.1]
  SAJRA307_11640 [BBL17483.1]
  SAJRA307_23250 [BBL18644.1]
GH170
  SAJRA307_02070 [BBL16526.1]
GHnc
  SAJRA307_21320 (SceD) [BBL18451.1]
  SAJRA307_03990 [BBL16718.1]
  SAJRA307_25830 (IsaA) [BBL18902.1]
GT2
  SAJRA307_07180 (TagX) [BBL17037.1]
  SAJRA307_07800 [BBL17099.1]
  SAJRA307_02770 [BBL16596.1]
  SAJRA307_26840 (IcaA) [BBL19003.1]
  SAJRA307_25770 (CrtQ) [BBL18896.1]
GT4
  SAJRA307_10110 [BBL17330.1]
  SAJRA307_15120 [BBL17831.1]
  SAJRA307_01420 [BBL16461.1]
  SAJRA307_01770 (Cap8L) [BBL16496.1]
  SAJRA307_06370 [BBL16956.1]
  SAJRA307_06360 [BBL16955.1]
  SAJRA307_26660 (Gtf1) [BBL18985.1]
GT8
  SAJRA307_26650 (Gtf2) [BBL18984.1]
GT26
  SAJRA307_07140 (TagA) [BBL17033.1]
GT28
  SAJRA307_09930 (UgtP) [BBL17312.1]
  SAJRA307_14730 (MurG) [BBL17792.1]
GT51
  SAJRA307_17670 (SgtA) [BBL18086.1]
  SAJRA307_19120 (MgT) [BBL18231.1]
  SAJRA307_15040 (Pbp2) [BBL17823.1]
GT119
  SAJRA307_10870 [BBL17406.1]
  SAJRA307_21200 [BBL18439.1]
GTnc
  SAJRA307_01730 (Cap8H) [BBL16492.1]
PL8
  SAJRA307_22340 (HysA) [BBL18553.1]
CE4
  SAJRA307_26860 (IcaB) [BBL19005.1]
CE9
  SAJRA307_07770 (NagA) [BBL17096.1]
CBM50
  SAJRA307_15330 (EbP) [BBL17852.1]
  SAJRA307_01230 (SpA) [BBL16442.1]
  SAJRA307_12980 (LytN) [BBL17617.1]
  SAJRA307_08310 [BBL17150.1]
CBM50+CBM50
  SAJRA307_07420 [BBL17061.1]
CBM50+CBM50+CBM50
  SAJRA307_05370 (Sle1) [BBL16856.1]

Together, these records describe Staphylococcus aureus JRA307.